Fatty acid biosynthesis in Pseudomonas knackmussii B13
Subsystem of KBase model GCF_000689415.1, a genome-scale metabolic model of Pseudomonas knackmussii B13. It holds 29 reactions and 48 genes.
The model file names no subsystems; reactions are grouped by the subsystem or pathway that their identifiers have in BiGG, VMH, KEGG or MetaCyc, so a group may be only a fragment of its pathway.

- ATP + H2CO3 + Holo-[carboxylase] <-> ADP + Phosphate + H+ + Carboxybiotin-carboxyl-carrier protein in the cytosol. biotin-carboxyl-carrier-protein:carbon-dioxide ligase (ADP-forming) (EC 6.3.4.14), encoded by PKB_RS25460 and PKB_RS25455 and PKB_RS02975.
- NADH + 2 H+ + (2E)-Dodecenoyl-[acp] -> NAD + Dodecanoyl-ACP in the cytosol. Dodecanoyl-[acyl-carrier protein]:malonyl-CoA C-acyltransferase(decarboxylating, oxoacyl- and enoyl-reducing) (EC 1.3.1.9, 2.3.1.86), encoded by PKB_RS09805.
- Dodecanoyl-ACP + Malonyl-acyl-carrierprotein- -> CO2 + 3-oxotetradecanoyl-acp + ACP in the cytosol. dodecanoyl-[acyl-carrier-protein]:malonyl-[acyl-carrier-protein] C-acyltransferase (decarboxylating) (EC 2.3.1.179, 2.3.1.180, 2.3.1.41), encoded by (PKB_RS19750 and PKB_RS27130 and PKB_RS07560 and PKB_RS18420) or PKB_RS09000.
- NADP + HMA <-> NADPH + 3-oxotetradecanoyl-acp in the cytosol. (3R)-3-Hydroxytetradecanoyl-[acyl-carrier-protein]:NADP+ oxidoreductase (EC 1.1.1.100, 2.3.1.85, 2.3.1.86), encoded by PKB_RS21640 and PKB_RS12040 and PKB_RS22125 and PKB_RS13960 and PKB_RS21540 and PKB_RS11730 and PKB_RS06445 and PKB_RS13020 and PKB_RS21240 and PKB_RS13130 and PKB_RS18430 and PKB_RS10700 and PKB_RS20925 and PKB_RS21885 and PKB_RS11940 and PKB_RS14750 and PKB_RS13915 and PKB_RS25175 and PKB_RS21265 and PKB_RS21330 and PKB_RS14580 and PKB_RS13815 and PKB_RS20895.
- CoA + H+ + hexadecanoyl-acp <-> Palmitoyl-CoA + ACP in the cytosol. [Acyl-carrier-protein] acetyltransferase, encoded by PKB_RS18435.
- H+ + Malonyl-CoA + ACP <-> CoA + Malonyl-acyl-carrierprotein- in the cytosol. Malonyl-CoA:[acyl-carrier-protein] S-malonyltransferase (EC 2.3.1.39, 2.3.1.85, 2.3.1.86), encoded by PKB_RS18435.
- Butyryl-ACP + Malonyl-acyl-carrierprotein- -> CO2 + 3-Oxohexanoyl-[acp] + ACP in the cytosol. butyryl-[acyl-carrier protein]:malonyl-[acyl-carrier-protein] C-acyltransferase (decarboxylating) (EC 2.3.1.179, 2.3.1.180, 2.3.1.41), encoded by (PKB_RS19750 and PKB_RS27130 and PKB_RS07560 and PKB_RS18420) or PKB_RS09000.
- NADP + D-3-Hydroxyhexanoyl-[acp] <-> NADPH + 3-Oxohexanoyl-[acp] in the cytosol. (3R)-3-Hydroxyhexanoyl-[acyl-carrier-protein]:NADP+ oxidoreductase (EC 1.1.1.100, 2.3.1.85, 2.3.1.86), encoded by PKB_RS21640 and PKB_RS12040 and PKB_RS22125 and PKB_RS13960 and PKB_RS21540 and PKB_RS11730 and PKB_RS06445 and PKB_RS13020 and PKB_RS21240 and PKB_RS13130 and PKB_RS18430 and PKB_RS10700 and PKB_RS20925 and PKB_RS21885 and PKB_RS11940 and PKB_RS13915 and PKB_RS14750 and PKB_RS25175 and PKB_RS21330 and PKB_RS21265 and PKB_RS14580 and PKB_RS13815 and PKB_RS20895.
- Acetyl-CoA + ACP <-> CoA + Acetyl-ACP in the cytosol. acetyl-CoA:[acyl-carrier-protein] S-acetyltransferase (EC 2.3.1.179, 2.3.1.180, 2.3.1.38), encoded by PKB_RS19750 and PKB_RS27130 and PKB_RS07560 and PKB_RS18420.
- Malonyl-acyl-carrierprotein- + Acetyl-ACP -> CO2 + Acetoacetyl-ACP + ACP in the cytosol. Acyl-[acyl-carrier-protein]:malonyl-[acyl-carrier-protein] C-acyltransferase (decarboxylating) (EC 2.3.1.179, 2.3.1.180, 2.3.1.41), encoded by (PKB_RS19750 and PKB_RS27130 and PKB_RS07560 and PKB_RS18420) or PKB_RS09000.
- NADP + (R)-3-Hydroxybutanoyl-[acyl-carrier protein] <-> NADPH + Acetoacetyl-ACP in the cytosol. (3R)-3-Hydroxybutanoyl-[acyl-carrier protein]:NADP+ oxidoreductase (EC 1.1.1.100, 2.3.1.85, 2.3.1.86), encoded by PKB_RS21640 and PKB_RS12040 and PKB_RS22125 and PKB_RS13960 and PKB_RS21540 and PKB_RS11730 and PKB_RS06445 and PKB_RS13020 and PKB_RS21240 and PKB_RS13130 and PKB_RS18430 and PKB_RS10700 and PKB_RS20925 and PKB_RS21885 and PKB_RS11940 and PKB_RS13915 and PKB_RS14750 and PKB_RS25175 and PKB_RS21330 and PKB_RS21265 and PKB_RS14580 and PKB_RS13815 and PKB_RS20895.
- H2O + 2 NADP + CO2 + Myristoyl-ACP + ACP -> 2 NADPH + 2 H+ + Dodecanoyl-ACP + Malonyl-acyl-carrierprotein- in the cytosol. fatty-acyl-ACP synthase (n-C14:0ACP), mitochondrial, no gene assigned.
- H+ + Hexanoyl-ACP + Malonyl-acyl-carrierprotein- -> CO2 + 3-oxooctanoyl-acp + ACP in the cytosol. hexanoyl-[acyl-carrier protein]:malonyl-[acyl-carrier-protein] C-acyltransferase (decarboxylating) (EC 2.3.1.179, 2.3.1.180, 2.3.1.41), encoded by (PKB_RS19750 and PKB_RS27130 and PKB_RS07560 and PKB_RS18420) or PKB_RS09000.
- NADP + (R)-3-Hydroxyoctanoyl-[acyl-carrier protein] <-> NADPH + H+ + 3-oxooctanoyl-acp in the cytosol. (3R)-3-Hydroxyoctanoyl-[acyl-carrier-protein]:NADP+ oxidoreductase (EC 1.1.1.100, 2.3.1.85, 2.3.1.86), encoded by PKB_RS21640 and PKB_RS12040 and PKB_RS22125 and PKB_RS13960 and PKB_RS21540 and PKB_RS11730 and PKB_RS06445 and PKB_RS13020 and PKB_RS21240 and PKB_RS13130 and PKB_RS18430 and PKB_RS10700 and PKB_RS20925 and PKB_RS21885 and PKB_RS11940 and PKB_RS14750 and PKB_RS13915 and PKB_RS25175 and PKB_RS21265 and PKB_RS21330 and PKB_RS14580 and PKB_RS13815 and PKB_RS20895.
- Decanoyl-ACP + Malonyl-acyl-carrierprotein- -> CO2 + 3-oxododecanoyl-acp + ACP in the cytosol. Decanoyl-[acyl-carrier protein]:malonyl-[acyl-carrier-protein] C-acyltransferase (decarboxylating) (EC 2.3.1.179, 2.3.1.180, 2.3.1.41), encoded by (PKB_RS19750 and PKB_RS27130 and PKB_RS07560 and PKB_RS18420) or PKB_RS09000.
- NADP + D-3-Hydroxydodecanoyl-[acp] <-> NADPH + 3-oxododecanoyl-acp in the cytosol. (3R)-3-Hydroxydodecanoyl-[acyl-carrier-protein]:NADP+ oxidoreductase (EC 1.1.1.100, 2.3.1.85, 2.3.1.86), encoded by PKB_RS21640 and PKB_RS12040 and PKB_RS22125 and PKB_RS13960 and PKB_RS21540 and PKB_RS11730 and PKB_RS06445 and PKB_RS13020 and PKB_RS21240 and PKB_RS13130 and PKB_RS18430 and PKB_RS10700 and PKB_RS20925 and PKB_RS21885 and PKB_RS11940 and PKB_RS14750 and PKB_RS13915 and PKB_RS25175 and PKB_RS21265 and PKB_RS21330 and PKB_RS14580 and PKB_RS13815 and PKB_RS20895.
- Myristoyl-ACP + Malonyl-acyl-carrierprotein- -> CO2 + 3-oxohexadecanoyl-acp + ACP in the cytosol. Tetradecanoyl-[acyl-carrier protein]:malonyl-[acyl-carrier-protein] C-acyltransferase (decarboxylating) (EC 2.3.1.179, 2.3.1.180, 2.3.1.41), encoded by (PKB_RS19750 and PKB_RS27130 and PKB_RS07560 and PKB_RS18420) or PKB_RS09000.
- NADP + R-3-hydroxypalmitoyl-acyl-carrierprotein- <-> NADPH + 3-oxohexadecanoyl-acp in the cytosol. (3R)-3-Hydroxypalmitoyl-[acyl-carrier-protein]:NADP+ oxidoreductase (EC 1.1.1.100, 2.3.1.85, 2.3.1.86), encoded by PKB_RS21640 and PKB_RS12040 and PKB_RS22125 and PKB_RS13960 and PKB_RS21540 and PKB_RS11730 and PKB_RS06445 and PKB_RS13020 and PKB_RS21240 and PKB_RS13130 and PKB_RS18430 and PKB_RS10700 and PKB_RS20925 and PKB_RS21885 and PKB_RS11940 and PKB_RS14750 and PKB_RS13915 and PKB_RS25175 and PKB_RS21265 and PKB_RS21330 and PKB_RS14580 and PKB_RS13815 and PKB_RS20895.
- Octanoyl-ACP + Malonyl-acyl-carrierprotein- -> CO2 + 3-oxodecanoyl-acp + ACP in the cytosol. Octanoyl-[acyl-carrier protein]:malonyl-[acyl-carrier-protein] C-acyltransferase (decarboxylating) (EC 2.3.1.179, 2.3.1.180, 2.3.1.41), encoded by (PKB_RS19750 and PKB_RS27130 and PKB_RS07560 and PKB_RS18420) or PKB_RS09000.
- NADP + (R)-3-Hydroxydecanoyl-[acyl-carrier protein] <-> NADPH + H+ + 3-oxodecanoyl-acp in the cytosol. (3R)-3-Hydroxydecanoyl-[acyl-carrier-protein]:NADP+ oxidoreductase (EC 1.1.1.100, 2.3.1.85, 2.3.1.86), encoded by PKB_RS21640 and PKB_RS12040 and PKB_RS22125 and PKB_RS13960 and PKB_RS21540 and PKB_RS11730 and PKB_RS06445 and PKB_RS13020 and PKB_RS21240 and PKB_RS13130 and PKB_RS18430 and PKB_RS10700 and PKB_RS20925 and PKB_RS21885 and PKB_RS11940 and PKB_RS14750 and PKB_RS13915 and PKB_RS25175 and PKB_RS21265 and PKB_RS21330 and PKB_RS14580 and PKB_RS13815 and PKB_RS20895.
- NADH + 2 H+ + (2E)-Decenoyl-[acp] -> NAD + Decanoyl-ACP in the cytosol. Decanoyl-[acyl-carrier protein]:malonyl-CoA C-acyltransferase(decarboxylating, oxoacyl- and enoyl-reducing) (EC 1.3.1.9, 2.3.1.86), encoded by PKB_RS09805.
- NADH + 2 H+ + But-2-enoyl-[acyl-carrier protein] -> NAD + Butyryl-ACP in the cytosol. Butyryl-[acyl-carrier protein]:malonyl-CoA C-acyltransferase(decarboxylating, oxoacyl- and enoyl-reducing) (EC 1.3.1.9, 2.3.1.86), encoded by PKB_RS09805.
- NADH + H+ + (2E)-Octadecenoyl-[acp] <-> NAD + Stearoyl-[acyl-carrier protein] in the cytosol. rxn07579 (EC 1.3.1.-, 1.3.1.9), encoded by PKB_RS09805.
- ATP + CoA + hexadecenoate -> PPi + AMP + Hexadecenoyl-CoA in the cytosol. fatty-acid--CoA ligase (hexadecenoate), peroxisomal, encoded by PKB_RS21220 and PKB_RS17710 and PKB_RS07520 and PKB_RS18285 and PKB_RS09030 and PKB_RS15525 and PKB_RS15955 and PKB_RS04925 and PKB_RS21070 and PKB_RS11575 and PKB_RS16495 and PKB_RS01665 and PKB_RS00225 and PKB_RS21260 and PKB_RS07525.
- NADH + H+ + (2E)-Octenoyl-[acp] -> NAD + Octanoyl-ACP in the cytosol. Octanoyl-[acyl-carrier protein]:malonyl-CoA C-acyltransferase(decarboxylating, oxoacyl- and enoyl-reducing) (EC 1.3.1.9, 2.3.1.86), encoded by PKB_RS09805.
- ATP + CoA + Palmitate -> PPi + AMP + H+ + Palmitoyl-CoA in the cytosol. Palmitate:CoA ligase (AMP-forming) (EC 6.2.1.3), encoded by PKB_RS21220 and PKB_RS17710 and PKB_RS07520 and PKB_RS18285 and PKB_RS09030 and PKB_RS15525 and PKB_RS15955 and PKB_RS04925 and PKB_RS21070 and PKB_RS11575 and PKB_RS16495 and PKB_RS07525 and PKB_RS01665 and PKB_RS21260 and PKB_RS00225.
- NADH + H+ + (2E)-Hexadecenoyl-[acp] -> NAD + hexadecanoyl-acp in the cytosol. Hexadecanoyl-[acyl-carrier protein]:malonyl-CoA C-acyltransferase(decarboxylating, oxoacyl- and enoyl-reducing) (EC 1.3.1.9, 2.3.1.86), encoded by PKB_RS09805.
- NADH + 2 H+ + (2E)-Tetradecenoyl-[acp] -> NAD + Myristoyl-ACP in the cytosol. Tetradecanoyl-[acyl-carrier protein]:malonyl-CoA C-acyltransferase(decarboxylating, oxoacyl- and enoyl-reducing) (EC 1.3.1.9, 2.3.1.86), encoded by PKB_RS09805.
- NADH + H+ + (2E)-Hexenoyl-[acp] -> NAD + Hexanoyl-ACP in the cytosol. Hexanoyl-[acyl-carrier protein]:malonyl-CoA C-acyltransferase(decarboxylating, oxoacyl- and enoyl-reducing) (EC 1.3.1.9, 2.3.1.86), encoded by PKB_RS09805.